KDO(2)-lipid A biosynthesis in Acidihalobacter aeolianus

Class: Glycolipid biosynthesis. Proteins placed by automatic annotation (unreviewed entries).

Sub-pathway: KDO(2)-lipid A from CMP-3-deoxy-D-manno-octulosonate and lipid IV(A)
Step 3 of 4: Kdo2-lipid IVA acyltransferase (EC 2.3.1.241). Genes: lpxL (BJI67_03075, A0A1D8KBP9)
  an alpha-Kdo-(2->4)-alpha-Kdo-(2->6)-lipid IVA + a fatty acyl-[ACP] = an alpha-Kdo-(2->4)-alpha-Kdo-(2->6)-(acyl)-lipid IVA + holo-[ACP] [RHEA:69396]

Not placed at a step:
Other members. Genes: acpP (BJI67_07670, A0A1D8K7L3)
